Peptidoglycan biosynthesis - Fannyhessea vaginae
KEGG pathway fvg00550
Organism: Fannyhessea vaginae (Prokaryotes > Bacteria > Actinomycetota > Fannyhessea)
The steps and any description are KEGG's general ones. This genome's genes are matched to them by orthology.
Class: Metabolism > Glycan biosynthesis and metabolism

Peptidoglycan is a macromolecule made of long aminosugar strands cross-linked by short peptides. It forms the cell wall in bacteria surrounding the cytoplasmic membrane. The glycan strands are typically comprised of repeating N-acetylglucosamine (GlcNAc) and N-acetylmuramic acid (MurNAc) disaccharides. Each MurNAc is linked to a peptide of three to five amino acid residues. Disaccharide subunits are first assembled on the cytoplasmic side of the bacterial membrane on a polyisoprenoid anchor (lipid I and II). Polymerization of disaccharide subunits by transglycosylases and cross-linking of glycan strands by transpeptidases occur on the other side of the membrane. Bacterial cell wall biosynthesis inhibitors form a major class of antibiotics.

Reactions:
UDP-N-acetyl-alpha-D-glucosamine => UDP-N-acetyl-3-(1-carboxyvinyl)-D-glucosamine. Phosphoenolpyruvate + UDP-N-acetyl-alpha-D-glucosamine <=> UDP-N-acetyl-3-(1-carboxyvinyl)-D-glucosamine + Orthophosphate (R00660, EC 2.5.1.7). Catalysed by UDP-N-acetylglucosamine 1-carboxyvinyltransferase: murA (I6G91_03915).
UDP-N-acetyl-3-(1-carboxyvinyl)-D-glucosamine => UDP-N-acetylmuramate. UDP-N-acetylmuramate + NAD+ <=> UDP-N-acetyl-3-(1-carboxyvinyl)-D-glucosamine + NADH + H+ (R03191, EC 1.3.1.98). Catalysed by UDP-N-acetylmuramate dehydrogenase: murB (I6G91_05700).
UDP-N-acetylmuramate => UDP-N-acetylmuramoyl-L-alanine. ATP + UDP-N-acetylmuramate + L-Alanine <=> ADP + Orthophosphate + UDP-N-acetylmuramoyl-L-alanine (R03193, EC 6.3.2.8). Catalysed by UDP-N-acetylmuramate--alanine ligase: I6G91_00740.
UDP-N-acetylmuramoyl-L-alanine => UDP-N-acetylmuramoyl-L-alanyl-D-glutamate. ATP + UDP-N-acetylmuramoyl-L-alanine + D-Glutamate <=> ADP + Orthophosphate + UDP-N-acetylmuramoyl-L-alanyl-D-glutamate (R02783, EC 6.3.2.9). Catalysed by UDP-N-acetylmuramoylalanine--D-glutamate ligase: murD (I6G91_00725).
UDP-N-acetylmuramoyl-L-alanyl-gamma-D-glutamyl-L-lysine + D-Alanyl-D-alanine => UDPMurNAc(oyl-L-Ala-D-gamma-Glu-L-Lys-D-Ala-D-Ala). ATP + UDP-N-acetylmuramoyl-L-alanyl-gamma-D-glutamyl-L-lysine + D-Alanyl-D-alanine <=> ADP + Orthophosphate + UDPMurNAc(oyl-L-Ala-D-gamma-Glu-L-Lys-D-Ala-D-Ala) (R04573, EC 6.3.2.10). Catalysed by UDP-N-acetylmuramoyl-tripeptide--D-alanyl-D-alanine ligase: I6G91_00715.
UDPMurNAc(oyl-L-Ala-D-gamma-Glu-L-Lys-D-Ala-D-Ala) + di-trans,poly-cis-Undecaprenyl phosphate => MurAc(oyl-L-Ala-D-gamma-Glu-L-Lys-D-Ala-D-Ala)-diphospho-undecaprenol. UDPMurNAc(oyl-L-Ala-D-gamma-Glu-L-Lys-D-Ala-D-Ala) + di-trans,poly-cis-Undecaprenyl phosphate <=> UMP + MurAc(oyl-L-Ala-D-gamma-Glu-L-Lys-D-Ala-D-Ala)-diphospho-undecaprenol (R05629, EC 2.7.8.13). Catalysed by phospho-N-acetylmuramoyl-pentapeptide-transferase: I6G91_00720.
MurAc(oyl-L-Ala-D-gamma-Glu-L-Lys-D-Ala-D-Ala)-diphospho-undecaprenol => Undecaprenyl-diphospho-N-acetylmuramoyl-(N-acetylglucosamine)-L-alanyl-gamma-D-glutamyl-L-lysyl-D-alanyl-D-alanine. MurAc(oyl-L-Ala-D-gamma-Glu-L-Lys-D-Ala-D-Ala)-diphospho-undecaprenol + UDP-N-acetyl-alpha-D-glucosamine <=> Undecaprenyl-diphospho-N-acetylmuramoyl-(N-acetylglucosamine)-L-alanyl-gamma-D-glutamyl-L-lysyl-D-alanyl-D-alanine + UDP (R05662, EC 2.4.1.227). Catalysed by UDP-N-acetylglucosamine--N-acetylmuramyl-(pentapeptide) pyrophosphoryl-undecaprenol N-acetylglucosamine transferase: murG (I6G91_00735).
Undecaprenyl-diphospho-N-acetylmuramoyl-(N-acetylglucosamine)-L-alanyl-gamma-D-glutamyl-L-lysyl-D-alanyl-D-alanine => Undecaprenyl-diphospho-N-acetylmuramoyl-(N-acetylglucosamine)-L-alanyl-D-isoglutaminyl-L-lysyl-D-alanyl-D-alanine. ATP + Undecaprenyl-diphospho-N-acetylmuramoyl-(N-acetylglucosamine)-L-alanyl-gamma-D-glutamyl-L-lysyl-D-alanyl-D-alanine + Ammonia <=> ADP + Orthophosphate + Undecaprenyl-diphospho-N-acetylmuramoyl-(N-acetylglucosamine)-L-alanyl-D-isoglutaminyl-L-lysyl-D-alanyl-D-alanine (R05030, EC 6.3.5.13). Catalysed by lipid II isoglutaminyl synthase (glutamine-hydrolysing): I6G91_00850; lipid II isoglutaminyl synthase (glutamine-hydrolysing): I6G91_00845.
UDP-N-acetylmuramoyl-L-alanyl-gamma-D-glutamyl-meso-2,6-diaminopimelate + D-Alanyl-D-alanine => UDP-N-acetylmuramoyl-L-alanyl-D-glutamyl-6-carboxy-L-lysyl-D-alanyl-D-alanine. ATP + UDP-N-acetylmuramoyl-L-alanyl-gamma-D-glutamyl-meso-2,6-diaminopimelate + D-Alanyl-D-alanine <=> ADP + Orthophosphate + UDP-N-acetylmuramoyl-L-alanyl-D-glutamyl-6-carboxy-L-lysyl-D-alanyl-D-alanine (R04617, EC 6.3.2.10). Catalysed by UDP-N-acetylmuramoyl-tripeptide--D-alanyl-D-alanine ligase: I6G91_00715.
UDP-N-acetylmuramoyl-L-alanyl-D-glutamyl-6-carboxy-L-lysyl-D-alanyl-D-alanine + di-trans,poly-cis-Undecaprenyl phosphate => Undecaprenyl-diphospho-N-acetylmuramoyl-L-alanyl-D-glutamyl-meso-2,6-diaminopimeloyl-D-alanyl-D-alanine. UDP-N-acetylmuramoyl-L-alanyl-D-glutamyl-6-carboxy-L-lysyl-D-alanyl-D-alanine + di-trans,poly-cis-Undecaprenyl phosphate <=> UMP + Undecaprenyl-diphospho-N-acetylmuramoyl-L-alanyl-D-glutamyl-meso-2,6-diaminopimeloyl-D-alanyl-D-alanine (R05630, EC 2.7.8.13). Catalysed by phospho-N-acetylmuramoyl-pentapeptide-transferase: I6G91_00720.
Undecaprenyl-diphospho-N-acetylmuramoyl-L-alanyl-D-glutamyl-meso-2,6-diaminopimeloyl-D-alanyl-D-alanine => Undecaprenyl-diphospho-N-acetylmuramoyl-(N-acetylglucosamine)-L-alanyl-D-glutamyl-meso-2,6-diaminopimeloyl-D-alanyl-D-alanine. Undecaprenyl-diphospho-N-acetylmuramoyl-L-alanyl-D-glutamyl-meso-2,6-diaminopimeloyl-D-alanyl-D-alanine + UDP-N-acetyl-alpha-D-glucosamine <=> Undecaprenyl-diphospho-N-acetylmuramoyl-(N-acetylglucosamine)-L-alanyl-D-glutamyl-meso-2,6-diaminopimeloyl-D-alanyl-D-alanine + UDP (R05032, EC 2.4.1.227). Catalysed by UDP-N-acetylglucosamine--N-acetylmuramyl-(pentapeptide) pyrophosphoryl-undecaprenol N-acetylglucosamine transferase: murG.
UDP-N-acetyl-3-(1-carboxyvinyl)-D-glucosamine => UDP-N-acetylmuramate. UDP-N-acetylmuramate + NADP+ <=> UDP-N-acetyl-3-(1-carboxyvinyl)-D-glucosamine + NADPH + H+ (R03192, EC 1.3.1.98). Catalysed by UDP-N-acetylmuramate dehydrogenase: murB.
D-Alanine <=> D-Alanyl-D-alanine. ATP + 2 D-Alanine <=> ADP + Orthophosphate + D-Alanyl-D-alanine (R01150, EC 6.3.2.4). Catalysed by D-alanine-D-alanine ligase: I6G91_04915.
trans,trans-Farnesyl diphosphate => di-trans,poly-cis-Undecaprenyl diphosphate. trans,trans-Farnesyl diphosphate + 8 Isopentenyl diphosphate <=> di-trans,poly-cis-Undecaprenyl diphosphate + 8 Diphosphate (R06447, EC 2.5.1.31). Catalysed by undecaprenyl diphosphate synthase: I6G91_02130.
di-trans,poly-cis-Undecaprenyl diphosphate => di-trans,poly-cis-Undecaprenyl phosphate. di-trans,poly-cis-Undecaprenyl diphosphate + H2O <=> di-trans,poly-cis-Undecaprenyl phosphate + Orthophosphate (R05627, EC 3.6.1.27). Catalysed by undecaprenyl-diphosphatase: I6G91_05750; undecaprenyl-diphosphatase: I6G91_04675.

Other genes on the map:
mrdA (I6G91_02460): penicillin-binding protein 2 [K05515; EC 3.4.16.4]
I6G91_04430: D-alanyl-D-alanine carboxypeptidase [K07258; EC 3.4.16.4]
I6G91_04730: D-alanyl-D-alanine carboxypeptidase [K07258; EC 3.4.16.4]
pbp4b (I6G91_04180): penicillin binding protein PBP4B [K21469; EC 3.4.16.4]
